Organism: Paludibacterium paludis BCRC 80514, genome GCF_018802605.1 (Betaproteobacteria); 8 of 11 orthologous groups of one pathway present.

- Cdd, Cytidine deaminase (COG0295; EC 3.5.4.5): JNO50_RS11205 (WP_189534762.1, 141 aa)
  (1) cytidine + H2O + H(+) = uridine + NH4(+). (2) 2'-deoxycytidine + H2O + H(+) = 2'-deoxyuridine + NH4(+)
- SsnA, Cytosine deaminase (COG0402; EC 3.5.4.1): JNO50_RS15380 (WP_189530118.1, 441 aa)
  cytosine + H2O + H(+) = uracil + NH4(+)
- Upp, Uracil phosphoribosyltransferase (COG0035; EC 2.4.2.9): JNO50_RS04145 (WP_189536432.1, 210 aa)
  UMP + diphosphate = 5-phospho-alpha-D-ribose 1-diphosphate + uracil
- Udk, Uridine kinase (COG0572; EC 2.7.1.48): JNO50_RS03985 (WP_189536482.1, 204 aa)
  (1) uridine + ATP = UMP + ADP + H(+). (2) cytidine + ATP = CMP + ADP + H(+)
- DeoA, Thymidine phosphorylase (COG0213; EC 2.4.2.4): JNO50_RS03705 (WP_189536223.1, 443 aa)
  thymidine + phosphate = 2-deoxy-alpha-D-ribose 1-phosphate + thymine
- NrdB, Ribonucleotide reductase beta subunit (COG0208; EC 1.17.4.1): JNO50_RS11260 (WP_189534740.1, 361 aa)
  a 2'-deoxyribonucleoside 5'-diphosphate + [thioredoxin]-disulfide + H2O = a ribonucleoside 5'-diphosphate + [thioredoxin]-dithiol
- NrdA, Ribonucleotide reductase alpha subunit (COG0209; EC 1.17.4.1): JNO50_RS05130 (WP_189532247.1, 949 aa), JNO50_RS11250 (WP_189534745.1, 947 aa)
  a 2'-deoxyribonucleoside 5'-diphosphate + [thioredoxin]-disulfide + H2O = a ribonucleoside 5'-diphosphate + [thioredoxin]-dithiol
- Tdk, Thymidine kinase (COG1435; EC 2.7.1.21): JNO50_RS10310 (WP_189533000.1, 185 aa)
  thymidine + ATP = dTMP + ADP + H(+)
Not found in this genome: PyrR (COG2065), Udp (COG2820), URH1 (COG1957)

Pathway or system: Pyrimidine salvage.
